Oxalate degradation in Bifidobacterium cuniculi

Class: Metabolic intermediate degradation. Proteins placed by automatic annotation (unreviewed entries).

Sub-pathway: CO(2) and formate from oxalate
Step 1 of 2: formyl-CoA transferase (EC 2.8.3.16). Genes: frc (BCUN_0674, A0A087B567)
  formyl-CoA + oxalate = oxalyl-CoA + formate [RHEA:16545]
